Nucleotide Salvage Pathway in Carnobacterium inhibens subsp gilichinskyi WN1359
Subsystem of EMBL GEMs Carnobacterium inhibens subsp gilichinskyi WN1359, a genome-scale metabolic model of Carnobacterium inhibens subsp gilichinskyi WN1359. It holds 91 reactions and 39 genes.
The model file names no subsystems; reactions are grouped by the subsystem or pathway that their identifiers have in BiGG, VMH, KEGG or MetaCyc, so a group may be only a fragment of its pathway.

reaction | equation | compartment | EC | gene rule | PMID
23PDE4pp: 2',3'-cyclic-nucleotide phosphodiesterase (CMP) (periplasm) | 2',3'-Cyclic CMP + H2O => 3'-cmp + H+ | periplasm | 3.1.4.16 | WP_023179133.1 | -
3NTD4pp: 3'-nucleotidase (CMP) (periplasm) | 3'-cmp + H2O => Cytidine + Phosphate | periplasm | 3.1.3.6 | WP_023179133.1 | -
23PDE7pp: 2',3'-cyclic-nucleotide phosphodiesterase (AMP) (periplasm) | 2',3'-Cyclic AMP + H2O => 3'-AMP + H+ | periplasm | 3.1.4.16 | WP_023179133.1 | -
3NTD7pp: 3'-nucleotidase (AMP) (periplasm) | 3'-AMP + H2O => Adenosine + Phosphate | periplasm | 3.1.3.6 | WP_023179133.1 | -
23PDE9pp: 2',3'-cyclic-nucleotide phosphodiesterase (GMP) (periplasm) | 2',3'-Cyclic GMP + H2O => 3'-GMP + H+ | periplasm | 3.1.4.16 | WP_023179133.1 | -
3NTD9pp: 3'-nucleotidase (GMP) (periplasm) | 3'-GMP + H2O => Guanosine + Phosphate | periplasm | 3.1.3.6 | WP_023179133.1 | -
ADK1: Adenylate kinase | AMP + ATP <=> 2 ADP | cytosol | 2.7.4.3 | WP_023179540.1 | -
ATPHs: ATP amine hydrolysis (spontaneous) | ATP + H+ + H2O => ITP + Ammonium | cytosol | 3.5.4.18 | none (spontaneous) | -
NTP10: Nucleoside-triphosphatase (ITP) | H2O + ITP => H+ + IDP + Phosphate | cytosol | 3.6.1.5 | WP_023177636.1 | -
NTPP9: Nucleoside triphosphate pyrophosphorylase (itp) | H2O + ITP => H+ + IMP + Diphosphate | cytosol | 3.6.1.8 | WP_023176644.1 | -
NTD11: 5'-nucleotidase (IMP) | H2O + IMP => Inosine + Phosphate | cytosol | 3.1.3.5 | WP_023177019.1 | -
PUNP5: Purine-nucleoside phosphorylase (Inosine) | Inosine + Phosphate <=> Hypoxanthine + Alpha-D-Ribose 1-phosphate | cytosol | 2.4.2.15 | WP_023177699.1 or WP_023177774.1 | -
HXPRT: Hypoxanthine phosphoribosyltransferase (Hypoxanthine) | Hypoxanthine + 5-Phospho-alpha-D-ribose 1-diphosphate => IMP + Diphosphate | cytosol | 2.4.2.8 | WP_023176652.1 | -
PUNP6: Purine-nucleoside phosphorylase (Deoxyinosine) | Deoxyinosine + Phosphate <=> 2-Deoxy-D-ribose 1-phosphate + Hypoxanthine | cytosol | 2.4.2.4 | WP_023177699.1 or WP_023177774.1 | -
DURIPP: Deoxyuridine phosphorylase | Deoxyuridine + Phosphate <=> 2-Deoxy-D-ribose 1-phosphate + Uracil | cytosol | 2.4.2.4 | WP_023178831.1 | -
PUNP2: Purine-nucleoside phosphorylase (Deoxyadenosine) | Deoxyadenosine + Phosphate <=> 2-Deoxy-D-ribose 1-phosphate + Adenine | cytosol | 2.4.2.1 | WP_023177699.1 or WP_023177774.1 | -
PUNP4: Purine-nucleoside phosphorylase (Deoxyguanosine) | Deoxyguanosine + Phosphate <=> 2-Deoxy-D-ribose 1-phosphate + Guanine | cytosol | 2.4.2.4 | WP_023177699.1 or WP_023177774.1 | -
TMDPP: Thymidine phosphorylase | Phosphate + Thymidine <=> 2-Deoxy-D-ribose 1-phosphate + Thymine | cytosol | 2.4.2.4 | WP_023178831.1 | -
GUAPRT: Guanine phosphoribosyltransferase | Guanine + 5-Phospho-alpha-D-ribose 1-diphosphate => GMP + Diphosphate | cytosol | 2.4.2.8 | WP_023176629.1 or WP_023176652.1 or WP_023178018.1 | -
GK1: Guanylate kinase (GMP:ATP) | ATP + GMP <=> ADP + GDP | cytosol | 2.7.4.8 | WP_023177619.1 | -
NTD9: 5'-nucleotidase (GMP) | GMP + H2O => Guanosine + Phosphate | cytosol | 3.1.3.5 | WP_023177019.1 or WP_023179133.1 | -
PUNP3: Purine-nucleoside phosphorylase (Guanosine) | Guanosine + Phosphate <=> Guanine + Alpha-D-Ribose 1-phosphate | cytosol | 2.4.2.15 | WP_023177699.1 or WP_023177774.1 | -
PUNP1: Purine-nucleoside phosphorylase (Adenosine) | Adenosine + Phosphate <=> Adenine + Alpha-D-Ribose 1-phosphate | cytosol | 2.4.2.1 | WP_023177699.1 or WP_023177774.1 | -
ADD: Adenine deaminase | Adenine + H+ + H2O => Hypoxanthine + Ammonium | cytosol | 3.5.4.2 | WP_023179672.1 | -
ADPT: Adenine phosphoribosyltransferase | Adenine + 5-Phospho-alpha-D-ribose 1-diphosphate => AMP + Diphosphate | cytosol | 2.4.2.8 | WP_023176629.1 or WP_023178018.1 | -
PUNP7: Purine-nucleoside phosphorylase (Xanthosine) | Phosphate + Xanthosine <=> Alpha-D-Ribose 1-phosphate + Xanthine | cytosol | 2.4.2.1 | WP_023177699.1 or WP_023177774.1 | -
PYNP2r: Pyrimidine-nucleoside phosphorylase (uracil) | Phosphate + Uridine <=> Alpha-D-Ribose 1-phosphate + Uracil | cytosol | 2.4.2.3 | WP_023178831.1 | -
UPPRT: Uracil phosphoribosyltransferase | 5-Phospho-alpha-D-ribose 1-diphosphate + Uracil => Diphosphate + UMP | cytosol | 2.4.2.9 | WP_023177971.1 or WP_023178635.1 | -
NTD2: 5'-nucleotidase (UMP) | H2O + UMP => Phosphate + Uridine | cytosol | 3.1.3.5 | WP_023177019.1 or WP_023178723.1 or WP_023179133.1 | -
URIK1: Uridine kinase  ATPUridine | ATP + Uridine => ADP + H+ + UMP | cytosol | 2.7.1.48 | WP_023177502.1 or WP_023179170.1 | -
UMPK: UMP kinase | ATP + UMP <=> ADP + UDP | cytosol | 2.7.4.4 | WP_023177723.1 or WP_023177788.1 | -
URIK2: Uridine kinase (GTP:Uridine) | GTP + Uridine => GDP + H+ + UMP | cytosol | 2.7.1.48 | WP_023177502.1 or WP_023179170.1 | -
XPPT: Xanthine phosphoribosyltransferase | 5-Phospho-alpha-D-ribose 1-diphosphate + Xanthine => Diphosphate + Xanthosine 5'-phosphate | cytosol | 2.4.2.8 | WP_023178531.1 | -
NTD10: 5'-nucleotidase (XMP) | H2O + Xanthosine 5'-phosphate => Phosphate + Xanthosine | cytosol | 3.1.3.5 | WP_023177019.1 or WP_023179133.1 | -
CSND: Cytosine deaminase | Cytosine + H+ + H2O => Ammonium + Uracil | cytosol | 3.5.4.1 | WP_043945793.1 | -
CYTK1: Cytidylate kinase (CMP) | ATP + CMP <=> ADP + CDP | cytosol | 2.7.4.25 | WP_023177723.1 | -
NDPK3: Nucleoside-diphosphate kinase (ATP:CDP) | ATP + CDP <=> ADP + CTP | cytosol | 2.7.4.6 | WP_023178804.1 | -
NTP5: Nucleoside-triphosphatase (CTP) | CTP + H2O => CDP + H+ + Phosphate | cytosol | 3.6.1.5 | WP_023177636.1 | -
RNDR3: Ribonucleoside-diphosphate reductase (CDP) | CDP + Reduced thioredoxin => DCDP + H2O + Oxidized thioredoxin | cytosol | 1.17.4.1 | WP_023176729.1 or (WP_023178074.1 and WP_023178075.1) | -
CYTK2: Cytidylate kinase (dCMP) | ATP + DCMP <=> ADP + DCDP | cytosol | 2.7.4.25 | WP_023177723.1 | -
NDPK7: Nucleoside-diphosphate kinase (ATP:dCDP) | ATP + DCDP <=> ADP + DCTP | cytosol | 2.7.4.6 | WP_023178804.1 | -
NTPP3: Nucleoside triphosphate pyrophosphorylase (dctp) | DCTP + H2O => DCMP + H+ + Diphosphate | cytosol | 3.6.1.65 | WP_023176644.1 | -
NTD3: 5'-nucleotidase (dCMP) | DCMP + H2O => Deoxycytidine + Phosphate | cytosol | 3.1.3.89 | WP_023179133.1 | -
DCYTD: Deoxycytidine deaminase | Deoxycytidine + H+ + H2O => Deoxyuridine + Ammonium | cytosol | 3.5.4.5 | WP_023177902.1 | -
DURIK1: Deoxyuridine kinase (ATP:Deoxyuridine) | ATP + Deoxyuridine => ADP + DUMP + H+ | cytosol | 2.7.1.21 | WP_023178642.1 | -
NTD1: 5'-nucleotidase (dUMP) | DUMP + H2O => Deoxyuridine + Phosphate | cytosol | 3.1.3.89 | WP_023178723.1 or WP_023179133.1 | -
TMDS: Thymidylate synthase | DUMP + 5,10-Methylenetetrahydrofolate => 7,8-Dihydrofolate + DTMP | cytosol | 2.1.1.45 | WP_023177768.1 | -
DTMPK: DTMP kinase | ATP + DTMP <=> ADP + DTDP | cytosol | 2.7.4.9 | WP_023176702.1 | -
NDPK4: Nucleoside-diphosphate kinase (ATP:dTDP) | ATP + DTDP <=> ADP + DTTP | cytosol | 2.7.4.6 | WP_023178804.1 | -
NTPP7: Nucleoside triphosphate pyrophosphorylase (dttp) | DTTP + H2O => DTMP + H+ + Diphosphate | cytosol | 3.6.1.19 | WP_023176644.1 | -
NTD5: 5'-nucleotidase (dTMP) | DTMP + H2O => Phosphate + Thymidine | cytosol | 3.1.3.89 | WP_023178723.1 or WP_023179133.1 | -
TMDK1: Thymidine kinase (ATP:thymidine) | ATP + Thymidine => ADP + DTMP + H+ | cytosol | 2.7.1.21 | WP_023178642.1 | -
URIDK2r: Uridylate kinase (dUMP) | ATP + DUMP <=> ADP + DUDP | cytosol | 2.7.4.9 | WP_023176702.1 or WP_023177723.1 or WP_023177788.1 | -
NDPK6: Nucleoside-diphosphate kinase (ATP:dUDP) | ATP + DUDP <=> ADP + DUTP | cytosol | 2.7.4.6 | WP_023178804.1 | -
DUTPDP: DUTP diphosphatase | DUTP + H2O => DUMP + H+ + Diphosphate | cytosol | 3.6.1.23 | WP_023179631.1 | -
NTPP4: Nucleoside triphosphate pyrophosphorylase (ctp) | CTP + H2O => CMP + H+ + Diphosphate | cytosol | 3.6.1.8 | WP_023176644.1 | -
RNTR3: Ribonucleoside triphosphate reductase  CTP | CTP + Reduced thioredoxin => DCTP + H2O + Oxidized thioredoxin | cytosol | 1.17.4.2 | WP_023176673.1 or WP_023179157.1 | -
GTPHs: GTP amine hydrolysis (spontaneous) | GTP + H+ + H2O => Ammonium + XTP | cytosol | - | none (spontaneous) | -
NTPP11: Nucleoside triphosphate pyrophosphorylase (xtp) | H2O + XTP => H+ + Diphosphate + Xanthosine 5'-phosphate | cytosol | 3.6.1.66 | WP_023177121.1 | -
NDPK1: Nucleoside-diphosphate kinase (ATP:GDP) | ATP + GDP <=> ADP + GTP | cytosol | 2.7.4.6 | WP_023178804.1 | -
NDPK2: Nucleoside-diphosphate kinase (ATP:UDP) | ATP + UDP <=> ADP + UTP | cytosol | 2.7.4.6 | WP_023178804.1 | -
NTPP8: Nucleoside triphosphate pyrophosphorylase (utp) | H2O + UTP => H+ + Diphosphate + UMP | cytosol | 3.6.1.8 | WP_023176644.1 | -
RNTR4: Ribonucleoside triphosphate reductase  UTP | Reduced thioredoxin + UTP => DUTP + H2O + Oxidized thioredoxin | cytosol | 1.17.4.2 | WP_023176673.1 or WP_023179157.1 | -
NNATr: Nicotinate-nucleotide adenylyltransferase | ATP + H+ + Nicotinate D-ribonucleotide <=> Deamino-NAD+ + Diphosphate | cytosol | 2.7.7.18 | WP_023177368.1 | -
NTD4: 5'-nucleotidase (CMP) | CMP + H2O => Cytidine + Phosphate | cytosol | 3.1.3.91 | WP_023177019.1 or WP_023179133.1 | -
CYTD: Cytidine deaminase | Cytidine + H+ + H2O => Ammonium + Uridine | cytosol | 3.5.4.5 | WP_023177902.1 | -
CYTDK1: ATP:cytidine 5'-phosphotransferase | ATP + Cytidine => ADP + CMP + H+ | cytosol | 2.7.1.48 | WP_023177502.1 or WP_023179170.1 | -
CYTDK2: Cytidine kinase (GTP) | Cytidine + GTP => CMP + GDP + H+ | cytosol | 2.7.1.48 | WP_023177502.1 or WP_023179170.1 | -
NTD7: 5'-nucleotidase (AMP) | AMP + H2O => Adenosine + Phosphate | cytosol | 3.1.3.5 | WP_023177019.1 or WP_023179133.1 | -
ADA: Adenosine deaminase | Adenosine + H+ + H2O => Inosine + Ammonium | cytosol | 3.5.4.4 | WP_023176692.1 | -
ADNK1: Adenosine kinase | Adenosine + ATP => ADP + AMP + H+ | cytosol | 2.7.1.74 | WP_023178251.1 | -
NTP3: Nucleoside-triphosphatase (GTP) | GTP + H2O => GDP + H+ + Phosphate | cytosol | 3.6.5.6 | WP_023177636.1 | -
NTPP2: Nucleoside triphosphate pyrophosphorylase (gtp) | GTP + H2O => GMP + H+ + Diphosphate | cytosol | 3.6.1.8 | WP_023176593.1 or WP_023176644.1 | -
NTPP6: Nucleoside triphosphate pyrophosphorylase (atp) | ATP + H2O => AMP + H+ + Diphosphate | cytosol | 3.6.1.8 | WP_023176644.1 | -
RNDR1: Ribonucleoside-diphosphate reductase (ADP) | ADP + Reduced thioredoxin => DADP + H2O + Oxidized thioredoxin | cytosol | 1.17.4.1 | WP_023176729.1 | -
DADK: Deoxyadenylate kinase | ATP + DAMP <=> ADP + DADP | cytosol | 2.7.4.3 | WP_023177737.1 or WP_023179540.1 | -
NDPK8: Nucleoside-diphosphate kinase (ATP:dADP) | ATP + DADP <=> ADP + DATP | cytosol | 2.7.4.6 | WP_023178804.1 | -
DATPHs: DATP amine hydrolysis (spontaneous) | DATP + H+ + H2O => DITP + Ammonium | cytosol | - | none (spontaneous) | -
NTPP10: Nucleoside triphosphate pyrophosphorylase (ditp) | DITP + H2O => DIMP + H+ + Diphosphate | cytosol | 3.6.1.66 | WP_023176644.1 or WP_023177121.1 | -
NTD12: 5'-nucleotidase (dIMP) | DIMP + H2O => Deoxyinosine + Phosphate | cytosol | - | - | -
NTPP5: Nucleoside triphosphate pyrophosphorylase (datp) | DATP + H2O => DAMP + H+ + Diphosphate | cytosol | 3.6.1.19 | WP_023176644.1 | -
NTD6: 5'-nucleotidase (dAMP) | DAMP + H2O => Deoxyadenosine + Phosphate | cytosol | 3.1.3.89 | WP_023179133.1 | -
DADA: Deoxyadenosine deaminase | Deoxyadenosine + H+ + H2O => Deoxyinosine + Ammonium | cytosol | 3.5.4.4 | WP_023176692.1 | -
RNDR2: Ribonucleoside-diphosphate reductase (GDP) | GDP + Reduced thioredoxin => DGDP + H2O + Oxidized thioredoxin | cytosol | 1.17.4.1 | WP_023176729.1 or (WP_023178074.1 and WP_023178075.1) | -
DGK1: Deoxyguanylate kinase (dGMP:ATP) | ATP + DGMP <=> ADP + DGDP | cytosol | 2.7.4.8 | WP_023177619.1 | -
NDPK5: Nucleoside-diphosphate kinase (ATP:dGDP) | ATP + DGDP <=> ADP + DGTP | cytosol | 2.7.4.6 | WP_023178804.1 | -
NTPP1: Nucleoside triphosphate pyrophosphorylase (dgtp) | DGTP + H2O => DGMP + H+ + Diphosphate | cytosol | 3.6.1.19 | WP_023176593.1 or WP_023176644.1 | -
NTD8: 5'-nucleotidase (dGMP) | DGMP + H2O => Deoxyguanosine + Phosphate | cytosol | 3.1.3.89 | WP_023179133.1 | -
RNDR4: Ribonucleoside-diphosphate reductase (UDP) | Reduced thioredoxin + UDP => DUDP + H2O + Oxidized thioredoxin | cytosol | 1.17.4.1 | WP_023176729.1 | -
RNTR1: Ribonucleoside triphosphate reductase  ATP | ATP + Reduced thioredoxin => DATP + H2O + Oxidized thioredoxin | cytosol | 1.17.4.2 | WP_023176673.1 or WP_023179157.1 | -
RNTR2: Ribonucleoside triphosphate reductase  GTP | GTP + Reduced thioredoxin => DGTP + H2O + Oxidized thioredoxin | cytosol | 1.17.4.2 | WP_023176673.1 or WP_023179157.1 | -

Genes: WP_023179133.1, WP_023176692.1, WP_023179672.1, WP_023179540.1, WP_023178251.1, WP_023176629.1, WP_023178018.1, WP_043945793.1, WP_023177902.1, WP_023177502.1, WP_023179170.1, WP_023177723.1, WP_023177737.1, WP_023177619.1, WP_023176702.1, WP_023178642.1, WP_023178831.1, WP_023179631.1, WP_023176652.1, WP_023178804.1, WP_023177368.1, WP_023178723.1, WP_023177019.1, WP_023177636.1, WP_023176593.1, WP_023176644.1, WP_023177121.1, WP_023177699.1, WP_023177774.1, WP_023176729.1, WP_023178074.1, WP_023178075.1, WP_023176673.1, WP_023179157.1, WP_023177768.1, WP_023177788.1, WP_023177971.1, WP_023178635.1, WP_023178531.1